Type III secretion system in Phreatobacter cathodiphilus S-12

Genome GCF_003008515.1 (Alphaproteobacteria); 5 of 37 orthologous groups present.

- MltE, Lytic murein transglycosylase or regulatory protein (may contain LysM/invasin domain), includes type III secretion system proteins IagB/IpgF/YsaH (COG0741): C6569_RS03635 (WP_215905786.1, 170 aa), C6569_RS05465 (WP_146144739.1, 710 aa), C6569_RS11975 (WP_106749065.1, 286 aa), C6569_RS22080 (WP_215905787.1, 379 aa)
- SctL, Flagellar biosynthesis/Type III secretion system stator protein FliH/YscL/OrgB/HrpE, SctL family (COG1317): C6569_RS12445 (WP_106751021.1, 212 aa)
- SctN, Flagellar biosynthesis/Type III secretion system ATPase FliI/YscN/InvC/EscN, SctN family (COG1157): C6569_RS11835 (WP_106751013.1, 438 aa)
- SctQ, Flagellar biosynthesis/Type III secretion system protein FliN/YscQ/SpaO/HrcQ, SctQ family (COG1886): C6569_RS05570 (WP_106747913.1, 80 aa), C6569_RS12440 (WP_245898334.1, 103 aa)
- YlqH, Type III secretion system substrate exporter, FlhB-like (COG2257): C6569_RS12485 (WP_106749160.1, 93 aa)
Not found in this genome: FlgN (COG3418), LcrH (COG6021), LcrQ (COG6030), SctA (COG6009), SctB (COG6010), SctD (COG6011), SctE (COG5613), SctF (COG6012), SctG (COG3126), SctI (COG6013), SctJ (COG4669), SctK (COG6014), SctO (COG6015), SctP (COG6016), SctR (COG4790), SctS (COG4794), SctT (COG4791), SctU (COG4792), SctV (COG4789), SctW (COG6017), SycN (COG6023), TyeA (COG6024), YopE (COG6025), YopH (COG5599), YopM (COG4886), YopP (COG6026), YopR (COG6028), YopT (COG6029), YscB (COG6020), YscE (COG6019), YscG (COG6018), YscX (COG6022)
